EMBL GEMs Cytophaga aurantiaca DSM 3654: Mannan Metabolism
Organism: Cytophaga aurantiaca DSM 3654
3 reactions.
The model file names no subsystems; reactions are grouped by the subsystem or pathway that their identifiers have in BiGG, VMH, KEGG or MetaCyc, so a group may be only a fragment of its pathway.

1. Mannase (MANA3)
   H2O + Mannotetraose -> D-Mannose + Mannotriose (beta-1,4)  (cytosol)

2. Mannase (MANA2)
   H2O + Mannotriose (beta-1,4) -> D-Mannose + Mannobiose (beta-1,4)  (cytosol)

3. Mannase (MANA1)
   H2O + Mannobiose (beta-1,4) -> 2 D-Mannose  (cytosol)